Organism: Halospina denitrificans. Proteins placed by automatic annotation (unreviewed entries).

Member: dTDP-4-dehydrorhamnose reductase (EC 1.1.1.133). Genes: DES49_2776 (A0A4R7JJC0)
  dTDP-beta-L-rhamnose + NADP(+) = dTDP-4-dehydro-beta-L-rhamnose + NADPH + H(+) [RHEA:21796]

Pathway: dTDP-L-rhamnose biosynthesis (carbohydrate biosynthesis) in Halospina denitrificans.
